Pentose phosphate pathway in Simiaoa sunii
Subsystem of 2763672.3 (emmamglass/ProbioticsAndWomensHealth), a genome-scale metabolic model of Simiaoa sunii. It holds 17 reactions and 28 genes.
The model file names no subsystems; reactions are grouped by the subsystem or pathway that their identifiers have in BiGG, VMH, KEGG or MetaCyc, so a group may be only a fragment of its pathway.
Gene identifiers with a prefix, such as blau:DQQ01_03490, appear to be sequence matches in KEGG and can belong to other species.

- ATP + D-Ribose <=> ADP + ribose-5-phosphate + H+ in the cytosol. Ribokinase (EC 2.7.1.15), encoded by blau:DQQ01_03490 or mbj:KQ51_01759 or anr:Ana3638_09170.
- ribose-5-phosphate <=> D-Ribulose5-phosphate in the cytosol. 5-phosphoribose isomerase (EC 5.3.1.6), encoded by bhu:bhn_I2524 or sde:Sde_0612 or pcay:FRD00_24375.
- 6-Phospho-D-gluconate + NADP <=> NADPH + CO2 + D-Ribulose5-phosphate in the cytosol. Phosphogluconate Dehydrogenase (Decarboxylating) (EC 1.1.1.351, 1.1.1.44), encoded by mkr:MKOR_00050 or snu:SPNA45_01674.
- D-Ribulose5-phosphate <=> D-Xylulose5-phosphate in the cytosol. Erythrose-4-Phosphate Epimerase (EC 5.1.3.1), encoded by bhu:bhn_I2634.
- D-Xylulose5-phosphate + alpha-D-Ribose 5-phosphate <=> Sedoheptulose7-phosphate + Glyceraldehyde3-phosphate in the cytosol. Transketolase (EC 2.2.1.1), encoded by bpro:PMF13cell1_00715 or bhu:bhn_I2635.
- 2-Keto-3-deoxy-6-phosphogluconate <=> Glyceraldehyde3-phosphate + Pyruvate in the cytosol. 2-Dehydro-3-Deoxy-D-Gluconate-6-Phosphate D-Glyceraldehyde-3-Phosphate-Lyase (EC 4.1.2.-, 4.1.2.14), encoded by anr:Ana3638_15250 or rgn:RGna_15170.
- D-Xylulose5-phosphate + D-Erythrose4-phosphate <=> Glyceraldehyde3-phosphate + 6-O-phosphonato-beta-D-fructofuranose in the cytosol. D-Fructose 6-phosphate:D-glyceraldehyde-3-phosphate glycolaldehyde transferase (EC 2.2.1.1), encoded by bpro:PMF13cell1_00715 or bhu:bhn_I2635.
- deoxyribose-5-phosphate <=> Acetaldehyde + Glyceraldehyde3-phosphate in the cytosol. 2-Deoxy-D-Ribose-5-Phosphate Acetaldehyde-Lyase (D-Glyceraldehyde-3-Phosphate-Forming) (EC 4.1.2.4), encoded by bhan:CGC63_14020.
- Glyceraldehyde3-phosphate + Sedoheptulose7-phosphate <=> D-fructose-6-phosphate + D-Erythrose4-phosphate in the cytosol. Transaldolase (EC 2.2.1.2), encoded by rgn:RGna_10480.
- ATP + ribose-5-phosphate <=> AMP + H+ + PRPP in the cytosol. 5-phosphoribose pyrophosphorylase (EC 2.7.6.1), encoded by bpb:bpr_I0286 or rto:RTO_27020.
- Q + ALPHA-D-GLUCOSE <=> Gluconolactone + QH2 in the cytosol. D-glucose:ubiquinone oxidoreductase (EC 1.1.5.2), encoded by emar:D1013_06910.
- 2-keto-3-deoxygluconate + ATP <=> 2-Dehydro-3-deoxy-D-galactonate 6-phosphate + ADP + H+ in the cytosol. ATP:2-dehydro-3-deoxy-D-gluconate 6-phosphotransferase (EC 2.7.1.45), encoded by anr:Ana3638_15255 or sulz:C1J03_17390 or csh:Closa_1655 or bpro:PMF13cell1_04907.
- Ribose 1-phosphate <=> alpha-D-Ribose 5-phosphate in the cytosol. Phosphoglucomutase (EC 5.4.2.2, 5.4.2.7), encoded by bhu:bhn_I0539 or glo:Glov_1605 or salx:SALLE_v1c03860 or rho:RHOM_08965.
- ATP + Glycerate <=> ADP + H+ + 2-Phospho-D-glycerate in the cytosol. ATP:(R)-glycerate 2-phosphotransferase (EC 2.7.1.-, 2.7.1.165, 2.7.1.31), encoded by caer:CSV91_07250.
- deoxyribose-1-phosphate <=> deoxyribose-5-phosphate in the cytosol. 2-Deoxy-D-ribose 1-phosphate 1,5-phosphomutase (EC 5.4.2.7), encoded by rho:RHOM_08965.
- deoxyribose-5-phosphate + ADP + H+ <=> Thyminose + ATP in the cytosol. Deoxyribokinase (EC 2.7.1.15), encoded by blau:DQQ01_03490 or mbj:KQ51_01759 or anr:Ana3638_09170.
- 6-phospho-D-glucono-1-5-lactone + H2O <=> H+ + 6-Phospho-D-gluconate in the cytosol. 6-Phosphogluconolactonase (EC 3.1.1.31), encoded by bhu:bhn_I1471.